CTP biosynthesis via de novo pathway in Macleaya cordata

Class: Pyrimidine metabolism. Proteins placed by automatic annotation (unreviewed entries).

Sub-pathway: CTP from UDP
Step 2 of 2: CTP synthase (glutamine hydrolyzing) (EC 6.3.4.2). Genes: BVC80_8757g10 (A0A200QKF3), BVC80_1543g291 (A0A200R2C7)
  UTP + L-glutamine + ATP + H2O = CTP + L-glutamate + ADP + phosphate + 2 H(+) [RHEA:26426]

Not placed at a step:
Other members. Genes: BVC80_719g14 (A0A200PME6), BVC80_1835g275 (A0A200R587), BVC80_9057g5 (A0A200R9V1)
